Organism: Rhynchosporium agropyri. Proteins placed by automatic annotation (unreviewed entries).

Member. Genes: RAG0_11747 (A0A1E1L831)
  GTP + H2O = GDP + phosphate + H(+) [RHEA:19669]
Other members. Genes: RAG0_01106 (A0A1E1JVW1)

Pathway: selenocysteinyl-tRNA(Sec) biosynthesis (aminoacyl-trna biosynthesis) in Rhynchosporium agropyri.
